# Nucleotide excision repair - Niastella koreensis
KEGG pathway nko03420
Organism: Niastella koreensis (Prokaryotes > Bacteria > Bacteroidota > Niastella)
The steps and any description are KEGG's general ones. This genome's genes are matched to them by orthology.
Class: Genetic Information Processing > Replication and repair

Nucleotide excision repair (NER) is a mechanism to recognize and repair bulky DNA damage caused by compounds, environmental carcinogens, and exposure to UV-light. In humans hereditary defects in the NER pathway are linked to at least three diseases: xeroderma pigmentosum (XP), Cockayne syndrome (CS), and trichothiodystrophy (TTD). The repair of damaged DNA involves at least 30 polypeptides within two different sub-pathways of NER known as transcription-coupled repair (TCR-NER) and global genome repair (GGR-NER). TCR refers to the expedited repair of lesions located in the actively transcribed strand of genes by RNA polymerase II (RNAP II). In GGR-NER the first step of damage recognition involves XPC-hHR23B complex together with XPE complex (in prokaryotes, uvrAB complex). The following steps of GGR-NER and TCR-NER are similar.

Genes:
- Niako_5644: transcription-repair coupling factor [K03723; EC 5.6.2.4]
- Niako_0123: excinuclease ABC, A subunit [K03701]
- Niako_3273: excinuclease ABC, A subunit [K03701]
- Niako_7354: excinuclease ABC, A subunit [K03701]
- Niako_6288: Excinuclease ABC subunit B [K03702]
- Niako_6858: Excinuclease ABC subunit C [K03703]
- Niako_6015: UvrD/REP helicase [K03657; EC 5.6.2.4]
- Niako_6274: UvrD/REP helicase [K03657; EC 5.6.2.4]
- Niako_6289: DNA polymerase I [K02335; EC 2.7.7.7]
- Niako_2291: DNA ligase, NAD-dependent [K01972; EC 6.5.1.2]
- Niako_6046: DNA ligase [K01972; EC 6.5.1.2]
